Organism: Puniceibacterium sediminis. Proteins placed by automatic annotation (unreviewed entries).

Member: UDP-glucose 4-epimerase (EC 5.1.3.2). Genes: SAMN06265370_103246 (A0A238VWB6)
  UDP-alpha-D-glucose = UDP-alpha-D-galactose [RHEA:22168]

Pathway: galactose metabolism (carbohydrate metabolism) in Puniceibacterium sediminis.
